Organism: Thiorhodovibrio frisius. Proteins placed by automatic annotation (unreviewed entries).

Sub-pathway: isocitrate from oxaloacetate
Step 1 of 2: citrate synthase (unknown stereospecificity) (EC 2.3.3.16); citrate (Si)-synthase (EC 2.3.3.1). Genes: Thi970DRAFT_03048 (H8Z2Z3), Thi970DRAFT_04435 (H8Z6R3)
  oxaloacetate + acetyl-CoA + H2O = citrate + CoA + H(+) [RHEA:16845]
Step 1 of 2: citrate synthase (unknown stereospecificity) (EC 2.3.3.16); citrate (Si)-synthase (EC 2.3.3.1); 2-methylcitrate synthase (EC 2.3.3.5). Genes: Thi970DRAFT_02504 (H8YZX4)
  oxaloacetate + acetyl-CoA + H2O = citrate + CoA + H(+) [RHEA:16845]
  propanoyl-CoA + oxaloacetate + H2O = (2S,3S)-2-methylcitrate + CoA + H(+) [RHEA:23780]
Step 2 of 2: aconitate hydratase (EC 4.2.1.3). Genes: Thi970DRAFT_01411 (H8Z049)
  citrate = D-threo-isocitrate [RHEA:10336]

Sub-pathway: succinate from succinyl-CoA (ligase route)
Step 1 of 1: succinate--CoA ligase (ADP-forming) (EC 6.2.1.5); succinate--CoA ligase (GDP-forming) (EC 6.2.1.4). Genes: sucD (Thi970DRAFT_02513, H8YZY3), sucC (Thi970DRAFT_02514, H8YZY4)
  succinate + ATP + CoA = succinyl-CoA + ADP + phosphate [RHEA:17661]
  GTP + succinate + CoA = succinyl-CoA + GDP + phosphate [RHEA:22120]

Sub-pathway: fumarate from succinate (eukaryal route)
Step 1 of 1: succinate dehydrogenase (EC 1.3.5.1). Genes: Thi970DRAFT_00485 (H8YWM3)
  a quinone + succinate = fumarate + a quinol [RHEA:40523]

Sub-pathway: (S)-malate from fumarate
Step 1 of 1: fumarate hydratase (EC 4.2.1.2). Genes: fumC (Thi970DRAFT_02622, H8Z0M5)
  (S)-malate = fumarate + H2O [RHEA:12460]

Not placed at a step:
Other members. Genes: Thi970DRAFT_00486 (H8YWM4)

Pathway: tricarboxylic acid cycle (carbohydrate metabolism) in Thiorhodovibrio frisius.
